Myo-inositol degradation into acetyl-CoA in Paenibacillus oryzisoli

Class: Polyol metabolism. Proteins placed by automatic annotation (unreviewed entries).

Sub-pathway: acetyl-CoA from myo-inositol
Step 5 of 7: 5-dehydro-2-deoxygluconokinase (EC 2.7.1.92). Genes: iolC (A8708_12840, A0A197ZYL3), iolC (A8708_13440, A0A197ZZW2)
  5-dehydro-2-deoxy-D-gluconate + ATP = 6-phospho-5-dehydro-2-deoxy-D-gluconate + ADP + H(+) [RHEA:13497]
Step 7 of 7: methylmalonate-semialdehyde dehydrogenase (CoA acylating) (EC 1.2.1.27). Genes: iolA (A8708_13450, A0A197ZYW3)
  2-methyl-3-oxopropanoate + NAD(+) + CoA + H2O = propanoyl-CoA + hydrogencarbonate + NADH + H(+) [RHEA:20804]
  3-oxopropanoate + NAD(+) + CoA + H2O = hydrogencarbonate + acetyl-CoA + NADH + H(+) [RHEA:76615]
Step 7 of 7: methylmalonate-semialdehyde dehydrogenase (CoA acylating) (EC 1.2.1.27). Genes: iolA (A8708_12845, A0A197ZZB4)
  3-oxopropanoate + NAD(+) + CoA + H2O = hydrogencarbonate + acetyl-CoA + NADH + H(+) [RHEA:76615]
  2-methyl-3-oxopropanoate + NAD(+) + CoA + H2O = propanoyl-CoA + hydrogencarbonate + NADH + H(+) [RHEA:20804]
